Organism: Brevundimonas lenta. Proteins placed by automatic annotation (unreviewed entries).

Sub-pathway: L-cysteine from L-serine
Step 1 of 2: serine O-acetyltransferase (EC 2.3.1.30). Genes: GGR12_002196 (A0A7W6NQN2)
  L-serine + acetyl-CoA = O-acetyl-L-serine + CoA [RHEA:24560]

Pathway: L-cysteine biosynthesis (amino-acid biosynthesis) in Brevundimonas lenta.
